Photobacterium_phosphoreum_S39_bc34 (TheMEMOLab/SalmonMicrobialGenomeAtlas_SMGA): Tyrosine metabolism
Organism: Photobacterium phosphoreum
7 reactions and 8 genes.

reaction | equation | compartment | EC | gene rule | PMID
5 carboxymethyl 2 hydroxymuconate delta isomerase | 5-Carboxymethyl-2-hydroxymuconate <-> 5-Carboxy-2-oxohept-3-enedioate | cytosol | - | Photobacterium_phosphoreum_S39_bc34__testmultiplegenomes.RAST.CDS.80 | -
Arogenate dehydrogenase (NAD+) | L-Arogenate + Nicotinamide adenine dinucleotide <-> Carbon dioxide + Nicotinamide adenine dinucleotide - reduced + L-tyrosine | cytosol | - | Photobacterium_phosphoreum_S39_bc34__testmultiplegenomes.RAST.CDS.2370 | -
2-iminoacetate synthase | S-Adenosyl-L-methionine + Nicotinamide adenine dinucleotide phosphate - reduced + L-tyrosine <-> 5-Deoxyadenosine + proton + Iminoglycine + L-methionine + Nicotinamide adenine dinucleotide phosphate + p-Cresol | cytosol | - | Photobacterium_phosphoreum_S39_bc34__testmultiplegenomes.RAST.CDS.1779 | -
Tyrosine Transaminase | 2-Oxoglutarate + L-tyrosine <-> 3-(4-hydroxyphenyl)pyruvate + L-glutamate | cytosol | 2.6.1.1, 2.6.1.5, 2.6.1.57 | (Photobacterium_phosphoreum_S39_bc34__testmultiplegenomes.RAST.CDS.3848 or Photobacterium_phosphoreum_S39_bc34__testmultiplegenomes.RAST.CDS.713) or Photobacterium_phosphoreum_S39_bc34__testmultiplegenomes.RAST.CDS.912 | -
prephenate dehydrogenase | Nicotinamide adenine dinucleotide + Prephenate -> 3-(4-hydroxyphenyl)pyruvate + Carbon dioxide + Nicotinamide adenine dinucleotide - reduced | cytosol | 1.3.1.12 | Photobacterium_phosphoreum_S39_bc34__testmultiplegenomes.RAST.CDS.2370 or Photobacterium_phosphoreum_S39_bc34__testmultiplegenomes.RAST.CDS.811 | -
PrephenateNADP+ oxidoreductase(decarboxylating) | Nicotinamide adenine dinucleotide phosphate + Prephenate -> 3-(4-hydroxyphenyl)pyruvate + Carbon dioxide + Nicotinamide adenine dinucleotide phosphate - reduced | cytosol | 1.3.1.13 | Photobacterium_phosphoreum_S39_bc34__testmultiplegenomes.RAST.CDS.2370 | -
S-Formylglutathione Hydralase | S-formylglutathionate(1-) + Water -> Formate + Reduced glutathione + proton | cytosol | - | Photobacterium_phosphoreum_S39_bc34__testmultiplegenomes.RAST.CDS.1218 | -